Protein homeostasis > proteolysis > protease inhibitor activities > Cystatin protease inhibitor
Davidia involucrata, MapMan bin assignment (PLAZA 5.0)

Identifier: 19.4.6.5
Parent bin: Protein homeostasis > proteolysis > protease inhibitor activities

Genes assigned to this bin (10):
Dinv02124, Dinv31994, Dinv29332, Dinv23236, Dinv13973, Dinv15409, Dinv36278, Dinv14880, Dinv29336, Dinv29331
